# Vesicle trafficking > post-Golgi trafficking > vesicle tethering > RAB5-RAB7-dependent pathway > RAB5 canonical effector (EREX)

Organism: Trochodendron aralioides
Source: MapMan bin assignment (PLAZA 5.0)

Genes assigned to this bin (2):
- TAR636G3025
- TAR625G0440

Identifier: 22.3.4.5.3
Parent bin: Vesicle trafficking > post-Golgi trafficking > vesicle tethering > RAB5-RAB7-dependent pathway
